# Solute transport > carrier-mediated transport > MFS superfamily > SP family > hexose transporter (VGT)

Organism: Fragaria vesca
Source: MapMan bin assignment (PLAZA 5.0)

Genes assigned to this bin (3):
- FvH4_7g33900
- FvH4_3g36930
- FvH4_7g33891

Identifier: 24.2.2.1.2
Parent bin: Solute transport > carrier-mediated transport > MFS superfamily > SP family
